Path2Models BMID000000142417: alpha-Linolenic acid metabolism
Organism: Eremothecium cymbalariae (strain CBS 270.75 / DBVPG 7215 / KCTC 17166 / NRRL Y-17582)
5 reactions and 2 genes.
The model assigns no subsystems; reactions are grouped by the KEGG pathway of their KEGG reaction, so a group may be only a fragment of its pathway. Arrows are two-way because the pipeline did not curate directions.

reaction | equation | compartment | EC | gene rule | PMID
R07896 | FADH2 + OPC4-trans-2-enoyl-CoA ⇌ OPC4-CoA + FAD | intracellular | 1.3.3.6 | POX1 [Ecym_1214] | -
R07892 | FADH2 + OPC6-trans-2-enoyl-CoA ⇌ OPC6-CoA + FAD | intracellular | 1.3.3.6 | POX1 [Ecym_1214] | -
R07888 | FADH2 + OPC8-trans-2-enoyl-CoA ⇌ OPC8-CoA + FAD | intracellular | 1.3.3.6 | POX1 [Ecym_1214] | -
R07859 | alpha-linolenate + 1-acylglycerophosphocholine ⇌ a 1,2-diacyl-sn-glycero-3-phosphocholine + H2O | intracellular | 3.1.1.4 | TGL4 [Ecym_4030] | -
R07860 | 2-acylglycerophosphocholine + alpha-linolenate ⇌ a 1,2-diacyl-sn-glycero-3-phosphocholine + H2O | intracellular | 3.1.1.32 | TGL4 [Ecym_4030] | -